Organism: Solanum lycopersicum
Source: MapMan bin assignment (PLAZA 5.0)

Genes assigned to this bin (6):
- LOC101245552 (uncharacterized LOC101245552)
- LOC101249399 (uncharacterized LOC101249399)
- LOC101253143 (uncharacterized LOC101253143)
- LOC101253269 (uncharacterized LOC101253269)
- LOC138341837 (uncharacterized LOC138341837)
- Solyc11g066650.3

MapMan bin: Protein modification > phosphorylation > CMGC protein kinase superfamily > protein kinase (SRPK)
Identifier: 18.4.3.5
Parent bin: Protein modification > phosphorylation > CMGC protein kinase superfamily
